AMP biosynthesis via de novo pathway in Gossypium raimondii

Class: Purine metabolism. Proteins placed by automatic annotation (unreviewed entries).

Sub-pathway: AMP from IMP
Step 1 of 2: adenylosuccinate synthase (EC 6.3.4.4). Genes: PURA (B456_002G244800, A0A0D2QBG1)
  IMP + L-aspartate + GTP = N(6)-(1,2-dicarboxyethyl)-AMP + GDP + phosphate + 2 H(+) [RHEA:15753]
Step 2 of 2: adenylosuccinate lyase (EC 4.3.2.2). Genes: B456_012G075300 (A0A0D2V2W5)
  N(6)-(1,2-dicarboxyethyl)-AMP = fumarate + AMP [RHEA:16853]
  (2S)-2-[5-amino-1-(5-phospho-beta-D-ribosyl)imidazole-4-carboxamido]succinate = 5-amino-1-(5-phospho-beta-D-ribosyl)imidazole-4-carboxamide + fumarate [RHEA:23920]
Step 2 of 2: adenylosuccinate lyase (EC 4.3.2.2). Genes: B456_012G075300 (A0A0D2RZC6)
  (2S)-2-[5-amino-1-(5-phospho-beta-D-ribosyl)imidazole-4-carboxamido]succinate = 5-amino-1-(5-phospho-beta-D-ribosyl)imidazole-4-carboxamide + fumarate [RHEA:23920]
  N(6)-(1,2-dicarboxyethyl)-AMP = fumarate + AMP [RHEA:16853]
